Malonyl-CoA biosynthesis in Allostigmatella aurantiaca

Class: Lipid metabolism. Proteins placed by automatic annotation (unreviewed entries).

Sub-pathway: malonyl-CoA from acetyl-CoA
Step 1 of 1: biotin carboxylase (EC 6.3.4.14). Genes: SAMN05444354_12643 (A0A1H8CEY4)
  N(6)-biotinyl-L-lysyl-[protein] + hydrogencarbonate + ATP = N(6)-carboxybiotinyl-L-lysyl-[protein] + ADP + phosphate + H(+) [RHEA:13501]
Step 1 of 1: acetyl-CoA carboxytransferase (EC 2.1.3.15). Genes: accA (SAMN05444354_102127, A0A1H7J788), accD (SAMN05444354_110176, A0A1H7UTB8)
  N(6)-carboxybiotinyl-L-lysyl-[protein] + acetyl-CoA = N(6)-biotinyl-L-lysyl-[protein] + malonyl-CoA [RHEA:54728]

Not placed at a step:
Other members. Genes: SAMN05444354_10969 (A0A1H7TMG1)
